# Enzyme classification > EC_5 isomerases

Organism: Ceratophyllum demersum
Source: MapMan bin assignment (PLAZA 5.0)

Enzyme classification > EC_5 isomerases > EC_5.2 cis-trans-isomerase (6):
CDE01G0219, CDE02G2211, CDE06G0017, CDE06G1276, CDE07G1120, CDE12G0081

Enzyme classification > EC_5 isomerases > EC_5.3 intramolecular oxidoreductase (2):
CDE10G0303 CDE04G0897

Enzyme classification > EC_5 isomerases > EC_5.4 intramolecular transferase (6):
CDE06G0641, CDE02G1283, CDE07G2055, CDE07G0944, CDE06G1346, CDE07G1774

Identifier: 50.5
Parent bin: Enzyme classification
Child terms with annotated genes: Enzyme classification > EC_5 isomerases > EC_5.2 cis-trans-isomerase (6); Enzyme classification > EC_5 isomerases > EC_5.3 intramolecular oxidoreductase (2); Enzyme classification > EC_5 isomerases > EC_5.4 intramolecular transferase (6)
